Ubiquinone biosynthesis in Neokomagataea tanensis AH13 NBRC 106556

Genome GCF_006542335.1 (Alphaproteobacteria); 5 of 9 orthologous groups present.

- UbiC, Chorismate lyase (COG3161; EC 4.1.3.40): D5366_RS01995 (WP_240775292.1, 184 aa)
- UbiA, 4-hydroxybenzoate polyprenyltransferase (COG0382; EC 2.5.1.39): D5366_RS02875 (WP_141493781.1, 307 aa)
- UbiH, 2-polyprenyl-6-methoxyphenol hydroxylase (COG0654; EC 1.14.13.240): D5366_RS06315 (WP_240775191.1, 412 aa), D5366_RS10185 (WP_141493527.1, 394 aa), D5366_RS10960 (WP_170211092.1, 433 aa)
- AarF, Probable protein kinase of UbiI (COG0661): D5366_RS07765 (WP_141492989.1, 451 aa)
- UbiG, 2-polyprenyl-6-hydroxyphenol methylase (COG2227; EC 2.1.1.222): D5366_RS00205 (WP_141491786.1, 255 aa)
Not found in this genome: UbiD (COG0043), UbiX (COG0163), COQ7 (COG2941), COQ4 (COG5031)
